GMP biosynthesis in Schaalia canis

Class: Purine metabolism. Proteins placed by automatic annotation (unreviewed entries).

Sub-pathway: GMP from XMP (L-Gln route)
Step 1 of 1: GMP synthase (glutamine-hydrolyzing) (EC 6.3.5.2). Genes: guaA (EII11_09350, A0A3P1SD02)
  XMP + L-glutamine + ATP + H2O = GMP + L-glutamate + AMP + diphosphate + 2 H(+) [RHEA:11680]
